L-fucose degradation in Halothermothrix orenii H 168

Class: Carbohydrate degradation. Proteins placed by automatic annotation (unreviewed entries).

Sub-pathway: L-lactaldehyde and glycerone phosphate from L-fucose
Step 1 of 3: L-fucose isomerase (EC 5.3.1.25). Genes: fucI (Hore_09570, B8CWP4)
  L-fucose = L-fuculose [RHEA:17233]
